One subsystem of EMBL GEMs Ornatilinea apprima P3M 1, a genome-scale metabolic model of Ornatilinea apprima P3M 1: 86 reactions and 88 genes.
The model file names no subsystems; reactions are grouped by the subsystem or pathway that their identifiers have in BiGG, VMH, KEGG or MetaCyc, so a group may be only a fragment of its pathway.

1. 2  hydroxymethyl phenol transport inout via proton symport
   H+ [extracellular space] + 2 Hydroxymethyl phenol [extracellular space] <=> H+ [cytosol] + 2 Hydroxymethyl phenol [cytosol]

2. 2 Phosphoglycolate transport inout via proton symport
   H+ [extracellular space] + 2-Phosphoglycolate [extracellular space] <=> 2-Phosphoglycolate [cytosol] + H+ [cytosol]

3. 3  AMP transport inout via proton symport
   3'-AMP [extracellular space] + H+ [extracellular space] <=> H+ [cytosol] + 3'-AMP [cytosol]

4. Guanosine 3  phsophate transport inout via proton symport
   3'-GMP [extracellular space] + H+ [extracellular space] <=> H+ [cytosol] + 3'-GMP [cytosol]

5. 5 Methylthio D ribose transport inout via proton symport
   5-Methylthio-D-ribose [extracellular space] + H+ [extracellular space] <=> 5-Methylthio-D-ribose [cytosol] + H+ [cytosol]

6. 4 aminobenzoate extracellular to cytosol
   4-Aminobenzoate [extracellular space] <=> 4-Aminobenzoate [cytosol]

7. L-alanine transport via ABC system
   ATP [cytosol] + H2O [cytosol] + L-Alanine [extracellular space] => ADP [cytosol] + L-Alanine [cytosol] + H+ [cytosol] + Phosphate [cytosol]
   Genes: WP_075061130.1 and WP_075061155.1 and WP_075061156.1 and WP_075063718.1 and WP_075063720.1

8. L-arabinose transport via ABC system, EC 3.6.3.17
   ATP [cytosol] + H2O [cytosol] + L-Arabinose [extracellular space] => ADP [cytosol] + L-Arabinose [cytosol] + H+ [cytosol] + Phosphate [cytosol]
   Genes: WP_075062018.1 and WP_082389931.1 and WP_082390071.1

9. L-arabinose transport via proton symport
   L-Arabinose [extracellular space] + H+ [extracellular space] <=> L-Arabinose [cytosol] + H+ [cytosol]
   Genes: WP_075061223.1

10. R R  butanediol transport
   R R 2 3 Butanediol [cytosol] <=> R R 2 3 Butanediol [extracellular space]

11. Calcium efflux  via ABC system, EC 3.6.3, 3.6.3.8
   ATP [cytosol] + Calcium [cytosol] + H2O [cytosol] => ADP [cytosol] + H+ [cytosol] + Phosphate [cytosol] + Calcium [extracellular space]
   Genes: WP_075061245.1

12. Cadmium transport out via ABC system, EC 3.6.3.46
   ATP [cytosol] + Cadmium [cytosol] + H2O [cytosol] => ADP [cytosol] + H+ [cytosol] + Phosphate [cytosol] + Cadmium [extracellular space]
   Genes: WP_075061619.1

13. Cadminum transport out via antiport
   Cadmium [cytosol] + H+ [extracellular space] + Potassium [extracellular space] => H+ [cytosol] + Potassium [cytosol] + Cadmium [extracellular space]
   Genes: WP_075061950.1

14. Choline transport via ABC system
   ATP [cytosol] + H2O [cytosol] + Choline [extracellular space] => ADP [cytosol] + Choline [cytosol] + H+ [cytosol] + Phosphate [cytosol]
   Genes: WP_075062766.1 and WP_082390012.1

15. Chloride transport via proton antiport (2:1) (periplasm)
   H+ [cytosol] + 2 Chloride [extracellular space] <=> 2 Chloride [cytosol] + H+ [extracellular space]

16. Cobalt transport via ABC system
   ATP [cytosol] + H2O [cytosol] + Co2+ [extracellular space] => ADP [cytosol] + Co2+ [cytosol] + H+ [cytosol] + Phosphate [cytosol]
   Genes: (WP_075062812.1 and WP_075062813.1) or (WP_075061735.1 and WP_075061736.1 and WP_075064485.1)

17. COAt
   CoA [extracellular space] <=> CoA [cytosol]

18. L cystine transport via ABC system
   ATP [cytosol] + H2O [cytosol] + L-Cystathionine [extracellular space] => ADP [cytosol] + L-Cystathionine [cytosol] + H+ [cytosol] + Phosphate [cytosol]

19. Dodecanoate transport via proton symport
   Dodecanoate (n-C12:0) [periplasm] + H+ [periplasm] => Dodecanoate (n-C12:0) [cytosol] + H+ [cytosol]

20. Dextrin transport in via proton symport
   H+ [extracellular space] + Dextrin [extracellular space] => H+ [cytosol] + Dextrin [cytosol]

21. Dihydroxyacetone transport via facilitated diffusion
   Dihydroxyacetone [extracellular space] <=> Dihydroxyacetone [cytosol]

22. Dipeptide transport via ABC system  cgly
   ATP [cytosol] + H2O [cytosol] + Cys-Gly [extracellular space] => ADP [cytosol] + Cys-Gly [cytosol] + H+ [cytosol] + Phosphate [cytosol]
   Genes: WP_075063009.1 and WP_075063010.1 and WP_075063013.1 and WP_082389897.1

23. Iron (II) transport via ABC system
   ATP [cytosol] + H2O [cytosol] + Fe2+ [extracellular space] => ADP [cytosol] + Fe2+ [cytosol] + H+ [cytosol] + Phosphate [cytosol]
   Genes: WP_075061924.1 or WP_075063797.1 or WP_082390249.1 or (WP_075061924.1 and WP_075061927.1)

24. Iron (III) transport via ABC system, EC 3.6.3.30
   ATP [cytosol] + H2O [cytosol] + Fe3+ [extracellular space] => ADP [cytosol] + Fe3+ [cytosol] + H+ [cytosol] + Phosphate [cytosol]
   Genes: (WP_075061794.1 and WP_075064179.1 and WP_082390274.1) or (WP_075064086.1 and WP_075064179.1 and WP_082390274.1)

25. D-fructose transport via PEP:Pyr PTS
   Phosphoenolpyruvate [cytosol] + D-Fructose [extracellular space] => D-Fructose 1-phosphate [cytosol] + Pyruvate [cytosol]
   Genes: WP_075061918.1 or (WP_075061918.1 and WP_075061919.1) or (WP_075061918.1 and WP_075061980.1) or (WP_075061759.1 and WP_075061918.1 and WP_075061979.1 and WP_075064008.1)

26. D-galactose transport via ABC system, EC 3.6.3.17
   ATP [cytosol] + H2O [cytosol] + D-Galactose [extracellular space] => ADP [cytosol] + D-Galactose [cytosol] + H+ [cytosol] + Phosphate [cytosol]
   Genes: WP_075062699.1 and WP_075062772.1 and WP_082390031.1

27. Galactitol transport via PEP:Pyr PTS
   Phosphoenolpyruvate [cytosol] + Galactitol [extracellular space] => Galactitol 1-phosphate [cytosol] + Pyruvate [cytosol]
   Genes: WP_075063124.1 and WP_075063125.1 and WP_075063162.1

28. D gluconate transport via proton symport
   H+ [extracellular space] + D Gluconate [extracellular space] => H+ [cytosol] + D Gluconate [cytosol]

29. L-glutamine transport via ABC system, EC 3.6.3.21
   ATP [cytosol] + H2O [cytosol] + L-Glutamine [extracellular space] => ADP [cytosol] + L-Glutamine [cytosol] + H+ [cytosol] + Phosphate [cytosol]
   Genes: WP_075061119.1 and WP_075061120.1 and WP_082390025.1

30. L-glutamate transport via ABC system, EC 3.6.3.21
   ATP [cytosol] + H2O [cytosol] + L-Glutamate [extracellular space] => ADP [cytosol] + L-Glutamate [cytosol] + H+ [cytosol] + Phosphate [cytosol]
   Genes: WP_075061118.1 and WP_075061119.1

31. Glucan transport via ATP transporter
   ATP [cytosol] + H2O [cytosol] + Beta-1,3/1,4-glucan (Barley, n=6, Glc beta1->3,4 Glc) [extracellular space] => ADP [cytosol] + H+ [cytosol] + Phosphate [cytosol] + Beta-1,3/1,4-glucan (Barley, n=6, Glc beta1->3,4 Glc) [cytosol]

32. Glucan transport via ATP transporter
   ATP [cytosol] + H2O [cytosol] + Beta-1,3/1,4-glucan (Barley, n=4, Glc beta1->3,4 Glc) [extracellular space] => ADP [cytosol] + H+ [cytosol] + Phosphate [cytosol] + Beta-1,3/1,4-glucan (Barley, n=4, Glc beta1->3,4 Glc) [cytosol]

33. Glycine betaine transport via ABC system
   ATP [cytosol] + H2O [cytosol] + Glycine betaine [extracellular space] => ADP [cytosol] + Glycine betaine [cytosol] + H+ [cytosol] + Phosphate [cytosol]
   Genes: WP_075062766.1 and WP_082390012.1

34. Glycine betaine transport via proton symport, reversible
   Glycine betaine [extracellular space] + H+ [extracellular space] <=> Glycine betaine [cytosol] + H+ [cytosol]

35. Sn-Glycerol 3-phosphate transport via ABC system, EC 3.6.3.20
   ATP [cytosol] + H2O [cytosol] + Glycerol 3-phosphate [extracellular space] => ADP [cytosol] + Glycerol 3-phosphate [cytosol] + H+ [cytosol] + Phosphate [cytosol]
   Genes: WP_075062083.1 and WP_082389930.1 and WP_082389931.1

36. Glycerol transport via uniport (facilitated diffusion)
   Glycerol [extracellular space] => Glycerol [cytosol]
   Genes: WP_075061764.1

37. Hexadecanoate transport via proton symport
   H+ [extracellular space] + Hexadecanoate (n-C16:0) [extracellular space] => H+ [cytosol] + Hexadecanoate (n-C16:0) [cytosol]

38. Hexadecanoate transport via proton symport
   H+ [periplasm] + Hexadecanoate (n-C16:0) [periplasm] => H+ [cytosol] + Hexadecanoate (n-C16:0) [cytosol]
   Genes: WP_075064059.1

39. Mercury transport
   Hg2+ [extracellular space] <=> Hg2+ [cytosol]
   Genes: WP_075061326.1

40. Hydroquinone transport inout via proton symport
   H+ [extracellular space] + Hydroquinone [extracellular space] <=> H+ [cytosol] + Hydroquinone [cytosol]

41. Indoleacetaldehyde transport  extracellular
   Indole 3 acetaldehyde [cytosol] <=> Indole 3 acetaldehyde [extracellular space]

42. L-isoleucine transport via ABC system
   ATP [cytosol] + H2O [cytosol] + L-Isoleucine [extracellular space] => ADP [cytosol] + H+ [cytosol] + L-Isoleucine [cytosol] + Phosphate [cytosol]
   Genes: WP_075061130.1 and WP_075061155.1 and WP_075061156.1 and WP_075063718.1 and WP_075063720.1

43. Inositol transport in via proton symport
   H+ [extracellular space] + Myo-Inositol [extracellular space] <=> H+ [cytosol] + Myo-Inositol [cytosol]
   Genes: WP_075060965.1

44. Potassium transport via uniport (facilitated diffusion)
   Potassium [extracellular space] => Potassium [cytosol]
   Genes: WP_075061523.1 and WP_075063283.1

45. Lactose transport via ABC system (import)
   ATP [cytosol] + H2O [cytosol] + Lactose [extracellular space] => ADP [cytosol] + H+ [cytosol] + Lactose [cytosol] + Phosphate [cytosol]
   Genes: WP_075061652.1 and WP_075062684.1 and WP_075062990.1

46. L-leucine transport via ABC system
   ATP [cytosol] + H2O [cytosol] + L-Leucine [extracellular space] => ADP [cytosol] + H+ [cytosol] + L-Leucine [cytosol] + Phosphate [cytosol]
   Genes: WP_075061130.1 and WP_075061155.1 and WP_075061156.1 and WP_075063718.1 and WP_075063720.1

47. Laminoribiose transport via ABC-transporter
   ATP [cytosol] + H2O [cytosol] + Laminaribiose [extracellular space] => ADP [cytosol] + H+ [cytosol] + Phosphate [cytosol] + Laminaribiose [cytosol]

48. L lysine transport out via proton antiport reversible
   L-Lysine [cytosol] + H+ [extracellular space] => H+ [cytosol] + L-Lysine [extracellular space]
   Genes: WP_082389806.1

49. MALTHPabc
   ATP [cytosol] + H2O [cytosol] + Maltoheptaose [extracellular space] => ADP [cytosol] + H+ [cytosol] + Maltoheptaose [cytosol] + Phosphate [cytosol]

50. MAN1P transport inout via proton symport
   H+ [extracellular space] + D-Mannose 1-phosphate [extracellular space] <=> H+ [cytosol] + D-Mannose 1-phosphate [cytosol]

51. MAN6P transport inout via proton symport
   H+ [extracellular space] + D-Mannose 6-phosphate [extracellular space] <=> H+ [cytosol] + D-Mannose 6-phosphate [cytosol]

52. Magnesium transport via ABC system, EC 3.6.3.2
   ATP [cytosol] + H2O [cytosol] + Magnesium [extracellular space] => ADP [cytosol] + H+ [cytosol] + Magnesium [cytosol] + Phosphate [cytosol]
   Genes: WP_075061392.1 or WP_075064643.1

53. Mannitol transport via PEP:Pyr PTS
   Phosphoenolpyruvate [cytosol] + D-Mannitol [extracellular space] => D-Mannitol 1-phosphate [cytosol] + Pyruvate [cytosol]
   Genes: WP_075061759.1 and WP_075064008.1 and WP_082389911.1

54. Molybdate transport via ABC system, EC 3.6.3.29
   ATP [cytosol] + H2O [cytosol] + Molybdate [extracellular space] => ADP [cytosol] + H+ [cytosol] + Molybdate [cytosol] + Phosphate [cytosol]
   Genes: WP_075063828.1

55. NADH: quinone oxidoreductas, NQR-type
   4 H+ [cytosol] + Sodium [cytosol] + NADH [cytosol] + Ubiquinone-8 [cytosol] => NAD+ [cytosol] + Ubiquinol-8 [cytosol] + 3 H+ [periplasm] + Sodium [periplasm]

56. O-antigen unit (O5) translocase
   H+ [periplasm] + Undecaprenyl diphosphate galactose-rhamnose-mannose-abequose-acetyl [cytosol] => H+ [cytosol] + Undecaprenyl diphosphate galactose-rhamnose-mannose-abequose-acetyl [periplasm]

57. O-antigen unit (O5) translocase
   Undecaprenyl diphosphate galactose-rhamnose-mannose-abequose-acetyl [periplasm] => Undecaprenyl diphosphate galactose-rhamnose-mannose-abequose-acetyl [extracellular space]

58. Octadecanoate transport via proton symport
   H+ [periplasm] + Octadecanoate (n-C18:0) [periplasm] => H+ [cytosol] + Octadecanoate (n-C18:0) [cytosol]

59. Octadecenoate transport via proton symport
   H+ [periplasm] + Octadecenoate (n-C18:1) [periplasm] => H+ [cytosol] + Octadecenoate (n-C18:1) [cytosol]

60. PACt2r
   H+ [extracellular space] + Phenylacetic acid [extracellular space] <=> H+ [cytosol] + Phenylacetic acid [cytosol]

61. Phosphate transport via ABC system, EC 3.6.3.27
   ATP [cytosol] + H2O [cytosol] + Phosphate [extracellular space] => ADP [cytosol] + H+ [cytosol] + 2 Phosphate [cytosol]
   Genes: WP_075061383.1 or WP_075064437.1 or (WP_075061384.1 and WP_075064437.1 and WP_082389819.1 and WP_082389822.1) or (WP_075064335.1 and WP_075064336.1 and WP_075064337.1 and WP_075064437.1)

62. L-proline transport via ABC system
   ATP [cytosol] + H2O [cytosol] + L-Proline [extracellular space] => ADP [cytosol] + H+ [cytosol] + Phosphate [cytosol] + L-Proline [cytosol]
   Genes: WP_075062766.1 and WP_082390012.1

63. Putrescine transport via ABC system, EC 3.6.3.31
   ATP [cytosol] + H2O [cytosol] + Putrescine [extracellular space] => ADP [cytosol] + H+ [cytosol] + Phosphate [cytosol] + Putrescine [cytosol]
   Genes: WP_075063145.1 and WP_075063146.1 and WP_075063147.1 and WP_075063148.1

64. Agmatine/putrescine antiporter (periplasm)
   Putrescine [cytosol] + Agmatine [periplasm] <=> Agmatine [cytosol] + Putrescine [periplasm]

65. Raffinose transport in via proton symport
   H+ [extracellular space] + Raffinose [extracellular space] => H+ [cytosol] + Raffinose [cytosol]

66. D-ribose transport via ABC system, EC 3.6.3.17
   ATP [cytosol] + H2O [cytosol] + D-Ribose [extracellular space] => ADP [cytosol] + H+ [cytosol] + Phosphate [cytosol] + D-Ribose [cytosol]
   Genes: WP_075061993.1 and WP_075062067.1 and WP_075064023.1 and WP_082389927.1

67. Riboflavin transport in via proton symport
   H+ [extracellular space] + Riboflavin [extracellular space] => H+ [cytosol] + Riboflavin [cytosol]

68. Salicin transport via PEP:Pyr PTS
   Phosphoenolpyruvate [cytosol] + Salicin [extracellular space] => Pyruvate [cytosol] + Salicin 6-phosphate [cytosol]

69. SKMt2
   H+ [extracellular space] + Shikimate [extracellular space] <=> H+ [cytosol] + Shikimate [cytosol]

70. Spermidine transport via ABC system, EC 3.6.3.31
   ATP [cytosol] + H2O [cytosol] + Spermidine [extracellular space] => ADP [cytosol] + H+ [cytosol] + Phosphate [cytosol] + Spermidine [cytosol]
   Genes: WP_075063145.1 and WP_075063146.1 and WP_075063147.1 and WP_075063148.1

71. Sucrose transport via PEP:Pyr PTS
   Phosphoenolpyruvate [cytosol] + Sucrose [extracellular space] => Pyruvate [cytosol] + Sucrose 6-phosphate [cytosol]

72. Trehalose transport via PEP:Pyr PTS, EC 2.7.1.69
   Phosphoenolpyruvate [cytosol] + Trehalose [extracellular space] => Pyruvate [cytosol] + Alpha,alpha'-Trehalose 6-phosphate [cytosol]

73. L tryptophan reversible transport via proton symport
   H+ [extracellular space] + L-Tryptophan [extracellular space] <=> H+ [cytosol] + L-Tryptophan [cytosol]

74. Tetradecanoate transport via proton symport
   H+ [extracellular space] + Tetradecanoate (n-C14:0) [extracellular space] => H+ [cytosol] + Tetradecanoate (n-C14:0) [cytosol]

75. Tetradecanoate transport via proton symport
   H+ [periplasm] + Tetradecanoate (n-C14:0) [periplasm] => H+ [cytosol] + Tetradecanoate (n-C14:0) [cytosol]

76. Uracil transport in via proton symport
   H+ [extracellular space] + Uracil [extracellular space] => H+ [cytosol] + Uracil [cytosol]
   Genes: WP_075063072.1

77. Urate permease
   H+ [extracellular space] + Urate [extracellular space] <=> H+ [cytosol] + Urate [cytosol]

78. L-valine transport via ABC system
   ATP [cytosol] + H2O [cytosol] + L-Valine [extracellular space] => ADP [cytosol] + H+ [cytosol] + Phosphate [cytosol] + L-Valine [cytosol]
   Genes: WP_075061130.1 and WP_075061155.1 and WP_075061156.1 and WP_075063718.1 and WP_075063720.1

79. Xylotriose ABC transport
   ATP [cytosol] + H2O [cytosol] + Xylotriose [extracellular space] => ADP [cytosol] + H+ [cytosol] + Phosphate [cytosol] + Xylotriose [cytosol]

80. D-xylose transport via ABC system
   ATP [cytosol] + H2O [cytosol] + D-Xylose [extracellular space] => ADP [cytosol] + H+ [cytosol] + Phosphate [cytosol] + D-Xylose [cytosol]
   Genes: (WP_075063389.1 and WP_075063560.1 and WP_075063562.1) or (WP_075063823.1 and WP_075064159.1 and WP_082390317.1)

81. Xylobiose ABC transport
   ATP [cytosol] + H2O [cytosol] + Xylobiose [extracellular space] => ADP [cytosol] + H+ [cytosol] + Phosphate [cytosol] + Xylobiose [cytosol]

82. Zinc transport via ABC system, EC 3.6.3.5
   ATP [cytosol] + H2O [cytosol] + Zinc [extracellular space] => ADP [cytosol] + H+ [cytosol] + Phosphate [cytosol] + Zinc [cytosol]

83. Copper transport via ABC system, EC 3.6.3.4
   ATP [cytosol] + H2O [cytosol] + Cu2+ [extracellular space] => ADP [cytosol] + Cu2+ [cytosol] + H+ [cytosol] + Phosphate [cytosol]
   Genes: WP_075061619.1

84. Copper export via ATPase, EC 3.6.3.4
   ATP [cytosol] + Cu2+ [cytosol] + H2O [cytosol] => ADP [cytosol] + H+ [cytosol] + Phosphate [cytosol] + Cu2+ [extracellular space]
   Genes: WP_075061325.1 or WP_075061619.1

85. Formate transport in via proton symport
   Formate [extracellular space] + H+ [extracellular space] => Formate [cytosol] + H+ [cytosol]
   Genes: WP_075063928.1

86. Formate transport via diffusion
   Formate [cytosol] => Formate [extracellular space]
   Genes: WP_075063928.1

Genes: WP_075061130.1, WP_075061155.1, WP_075061156.1, WP_075063718.1, WP_075063720.1, WP_075062018.1, WP_082389931.1, WP_082390071.1, WP_075061223.1, WP_075061245.1, WP_075061619.1, WP_075061950.1, WP_075062766.1, WP_082390012.1, WP_075062812.1, WP_075062813.1, WP_075061735.1, WP_075061736.1, WP_075064485.1, WP_075061325.1, WP_075063009.1, WP_075063010.1, WP_075063013.1, WP_082389897.1, WP_075061924.1, WP_075063797.1, WP_082390249.1, WP_075061927.1, WP_075061794.1, WP_075064179.1, WP_082390274.1, WP_075064086.1, WP_075063928.1, WP_075061918.1, WP_075061919.1, WP_075061980.1, WP_075061759.1, WP_075061979.1, WP_075064008.1, WP_075062699.1, WP_075062772.1, WP_082390031.1, WP_075063124.1, WP_075063125.1, WP_075063162.1, WP_075061119.1, WP_075061120.1, WP_082390025.1, WP_075061118.1, WP_075062083.1, WP_082389930.1, WP_075061764.1, WP_075064059.1, WP_075061326.1, WP_075060965.1, WP_075061523.1, WP_075063283.1, WP_075061652.1, WP_075062684.1, WP_075062990.1, WP_082389806.1, WP_075061392.1, WP_075064643.1, WP_082389911.1, WP_075063828.1, WP_075061383.1, WP_075064437.1, WP_075061384.1, WP_082389819.1, WP_082389822.1, WP_075064335.1, WP_075064336.1, WP_075064337.1, WP_075063145.1, WP_075063146.1, WP_075063147.1, WP_075063148.1, WP_075061993.1, WP_075062067.1, WP_075064023.1, WP_082389927.1, WP_075063072.1, WP_075063389.1, WP_075063560.1, WP_075063562.1, WP_075063823.1, WP_075064159.1, WP_082390317.1

Subsystem: Transport